Oxidative phosphorylation in Acrocarpospora corrugata

Class: Energy metabolism. Proteins placed by automatic annotation (unreviewed entries).

Member: cytochrome-c oxidase (EC 7.1.1.9). Genes: ctaD1 (Acor_09180, A0A5M3VPY8)
  4 Fe(II)-[cytochrome c] + O2 + 8 H(+)(in) = 4 Fe(III)-[cytochrome c] + 2 H2O + 4 H(+)(out) [RHEA:11436]
